EMBL GEMs Bacillus badius SGD V 25: Carbohydrates and related molecules
Organism: Bacillus badius SGD V 25
10 reactions and 8 genes.
The model file names no subsystems; reactions are grouped by the subsystem or pathway that their identifiers have in BiGG, VMH, KEGG or MetaCyc, so a group may be only a fragment of its pathway.

- H2O + NAD+ + Propanal -> 2 H+ + NADH + Propionate (n-C3:0) in the cytosol. Aldehyde dehydrogenase  propanal  NAD, encoded by B1A98_RS02850 [WP_041100990_1].
- H2O + NAD+ + Aminoacetaldehyde -> Glycine + H+ + NADH in the cytosol. Aldehyde dehydrogenase  aminoacetaldehyde  NAD, encoded by B1A98_RS02850 [WP_041100990_1].
- H2O + NAD+ + Hexanal -> 2 H+ + Hexanoate (n-C6:0) + NADH in the cytosol. Aldehyde dehydrogenase  hexanal  NAD (EC 1.2.1.3, 1.2.1.36, 1.2.1.48), encoded by B1A98_RS02850 [WP_041100990_1].
- L-Arabinose + H+ + NADPH <-> NADP+ + L Arabinitol in the cytosol. Arabinose reductase (EC 1.1.1.2, 1.1.1.21), encoded by B1A98_RS13070 [WP_063383870_1].
- H2O + Formamide -> Formate + Ammonium in the cytosol. FORAMD (EC 3.5.1.49), no gene assigned.
- 2 Glyoxylate + H+ -> CO2 + 2 Hydroxy 3 oxopropanoate in the cytosol. Glyoxalate carboligase (EC 4.1.1.47), encoded by B1A98_RS09970 [WP_063384979_1].
- (R)-Glycerate + NAD+ <-> H+ + NADH + 2 Hydroxy 3 oxopropanoate in the cytosol. 2 hydroxy 3 oxopropionate reductase  NAD (EC 1.1.1, 1.1.1.60), encoded by B1A98_RS01065 [WP_063383418_1].
- ATP + 2-Inosose -> ADP + Dihydroxyacetone phosphate + 2 H+ + Malonate semialdehyde in the cytosol. Inositol catabolic reactions  lumped, no gene assigned.
- FADH2 [cytosol] + 2 H+ [extracellular space] + Menaquinone 7 [cytosol] -> FAD [cytosol] + 2 H+ [cytosol] + Menaquinol 7 [cytosol]. Succinate dehydrogenase, encoded by sdhB [WP_041097590_1] and sdhA [WP_041097592_1] and B1A98_RS05965 [WP_041097594_1].
- H+ + L-tartrate -> CO2 + (R)-Glycerate in the cytosol. Tartrate decarboxylase (EC 4.1.1.73), encoded by B1A98_RS15670 [WP_063385208_1].